A KEGG organism pathway
Organism: Sphingomonas naphthae (Prokaryotes > Bacteria > Alphaproteobacteria > Sphingomonas)
Derived from the reference map by orthology, which does not show that the pathway is active here.

Interactions and regulation (reference wiring, genes placed by orthology):
Key: -> activation, -| inhibition, => induced expression, =| repressed expression, --- binding, -+- dissociation, ..> indirect effect, -/- lost interaction, ... state change.
dnaA => PQ455_07330 [dnaB]/PQ455_08545 [dnaB]
lon -| PQ455_08560 [ccrM]
the complex of PQ455_09090 [clpP] + clpX -| PQ455_16580 [ctrA]
the complex of PQ455_09090 [clpP] + clpX -| PQ455_05070 [cpdR]
PQ455_16580 [ctrA] => PQ455_15245 [divK]; PQ455_01910 [ftsQ]; ftsZ; ftsA; PQ455_01940 [ftsW]; PQ455_01935 [murG]; PQ455_08560 [ccrM]; PQ455_11485 [flp]/PQ455_11490 [flp]
PQ455_15245 [divK] -| PQ455_06615 [cckA]
PQ455_06615 [cckA] -> PQ455_10030 [chpT] (phosphorylation)
PQ455_10030 [chpT] -> PQ455_16580 [ctrA] (phosphorylation)
PQ455_10030 [chpT] -| PQ455_05070 [cpdR] (phosphorylation)

Genes:
lon (PQ455_08725): endopeptidase La [K01338; EC 3.4.21.53]
PQ455_09090: ATP-dependent Clp protease proteolytic subunit [K01358; EC 3.4.21.92]
dnaA (PQ455_03815): chromosomal replication initiator protein DnaA [K02313]
PQ455_07330: DnaB-like helicase C-terminal domain-containing protein [K02314; EC 5.6.2.3]
PQ455_08545: replicative DNA helicase [K02314; EC 5.6.2.3]
PQ455_01935: UDP-N-acetylglucosamine--N-acetylmuramyl-(pentapeptide) pyrophosphoryl-undecaprenol N-acetylglucosamine transferase [K02563; EC 2.4.1.227]
PQ455_11485: Flp family type IVb pilin [K02651]
PQ455_11490: Flp family type IVb pilin [K02651]
ftsZ (PQ455_13920): cell division protein FtsZ [K03531]
clpX (PQ455_09085): ATP-dependent Clp protease ATP-binding subunit ClpX [K03544]
PQ455_01940: putative peptidoglycan glycosyltransferase FtsW [K03588; EC 2.4.99.28]
PQ455_01910: FtsQ-type POTRA domain-containing protein [K03589]
ftsA (PQ455_01905): cell division protein FtsA [K03590]
PQ455_15245: response regulator [K11443]
rseP (PQ455_07615): RIP metalloprotease RseP [K11749; EC 3.4.24.-]
PQ455_08560: DNA methyltransferase [K13581; EC 2.1.1.72]
PQ455_16580: response regulator transcription factor [K13584]
PQ455_06615: response regulator [K13587; EC 2.7.13.3]
PQ455_10030: histidine phosphotransferase family protein [K13588]
PQ455_05070: response regulator [K13589]

This pathway is Cell cycle - Caulobacter - Sphingomonas naphthae.
KEGG pathway snap04112
Class: Cellular Processes > Cell growth and death
